DTTP biosynthesis in Pyxidicoccus fallax

Class: Pyrimidine metabolism. Proteins placed by automatic annotation (unreviewed entries).

Member: thymidylate synthase (EC 2.1.1.45). Genes: thyA (HG543_19110, A0A848LF78)
  dUMP + (6R)-5,10-methylene-5,6,7,8-tetrahydrofolate = 7,8-dihydrofolate + dTMP [RHEA:12104]
